3-deoxy-D-manno-octulosonate biosynthesis in Roseicyclus elongatus DSM 19469

Class: Carbohydrate biosynthesis. Proteins placed by automatic annotation (unreviewed entries).

Sub-pathway: 3-deoxy-D-manno-octulosonate from D-ribulose 5-phosphate
Step 2 of 3: 3-deoxy-8-phosphooctulonate synthase (EC 2.5.1.55). Genes: kdsA (roselon_00529, W8SKE1)
  D-arabinose 5-phosphate + phosphoenolpyruvate + H2O = 3-deoxy-alpha-D-manno-2-octulosonate-8-phosphate + phosphate [RHEA:14053]
